A KEGG organism pathway
Organism: Phocaeicola vulgatus (Prokaryotes > Bacteria > Bacteroidota > Phocaeicola)
Derived from the reference map by orthology, which does not show that the pathway is active here.

Reaction sequence 1:
Step 1: IMP => Xanthosine 5'-phosphate. IMP + NAD+ + H2O <=> Xanthosine 5'-phosphate + NADH + H+ (R01130, EC 1.1.1.205). Catalysed by IMP dehydrogenase: BVU_0428.
Step 2: Xanthosine 5'-phosphate => GMP. ATP + Xanthosine 5'-phosphate + Ammonia <=> AMP + Diphosphate + GMP (R01230, EC 6.3.5.2). Catalysed by GMP synthase (glutamine-hydrolysing): BVU_3587, BVU_3588. Alternatively: ATP + Xanthosine 5'-phosphate + L-Glutamine + H2O <=> AMP + Diphosphate + GMP + L-Glutamate (R01231, EC 6.3.5.2). Catalysed by GMP synthase (glutamine-hydrolysing): BVU_3587, BVU_3588.
Step 3: GMP <=> GDP. ATP + GMP <=> ADP + GDP (R00332, EC 2.7.4.8). Catalysed by guanylate kinase: BVU_1644.
Step 4: GDP <=> GTP. ATP + GDP <=> ADP + GTP (R00330, EC 2.7.4.6). Catalysed by nucleoside-diphosphate kinase: BVU_0470.

Reaction sequence 2:
Step 1: IMP => N6-(1,2-Dicarboxyethyl)-AMP. GTP + IMP + L-Aspartate <=> GDP + Orthophosphate + N6-(1,2-Dicarboxyethyl)-AMP (R01135, EC 6.3.4.4). Catalysed by adenylosuccinate synthase: BVU_2018.
Step 2: N6-(1,2-Dicarboxyethyl)-AMP => AMP. N6-(1,2-Dicarboxyethyl)-AMP <=> Fumarate + AMP (R01083, EC 4.3.2.2). Catalysed by adenylosuccinate lyase: BVU_1626.
Step 3: AMP <=> ADP. ATP + AMP <=> 2 ADP (R00127, EC 2.7.4.3). Catalysed by adenylate kinase: BVU_1682.
Step 4: ADP <=> ATP. ATP + NDP <=> ADP + Nucleoside triphosphate (R00331, EC 2.7.4.6). Catalysed by nucleoside-diphosphate kinase: BVU_0470.

Reaction sequence 3:
Step 1: ADP => dADP. dADP + Thioredoxin disulfide + H2O <=> Thioredoxin + ADP (R02017, EC 1.17.4.1). Catalysed by ribonucleoside-diphosphate reductase alpha chain: BVU_0003, BVU_3098; ribonucleoside-diphosphate reductase beta chain: BVU_3097.
Step 2: dADP <=> dATP. ATP + dADP <=> ADP + dATP (R01137, EC 2.7.4.6). Catalysed by nucleoside-diphosphate kinase: BVU_0470.
Step 3: New starting compound: GDP => dGDP. dGDP + Thioredoxin disulfide + H2O <=> GDP + Thioredoxin (R02019, EC 1.17.4.1). Catalysed by ribonucleoside-diphosphate reductase alpha chain: BVU_0003, BVU_3098; ribonucleoside-diphosphate reductase beta chain: BVU_3097.
Step 4: dGDP <=> dGTP. ATP + dGDP <=> ADP + dGTP (R01857, EC 2.7.4.6). Catalysed by nucleoside-diphosphate kinase: BVU_0470.
Step 5: New starting compound: CDP => dCDP. dCDP + Thioredoxin disulfide + H2O <=> Thioredoxin + CDP (R02024, EC 1.17.4.1). Catalysed by ribonucleoside-diphosphate reductase alpha chain: BVU_0003, BVU_3098; ribonucleoside-diphosphate reductase beta chain: BVU_3097.
Step 6: dCDP => dCTP. ATP + dCDP <=> ADP + dCTP (R02326, EC 2.7.4.6). Catalysed by nucleoside-diphosphate kinase: BVU_0470.
Step 7: New starting compound: UDP => dUDP. dUDP + Thioredoxin disulfide + H2O <=> Thioredoxin + UDP (R02018, EC 1.17.4.1). Catalysed by ribonucleoside-diphosphate reductase alpha chain: BVU_0003, BVU_3098; ribonucleoside-diphosphate reductase beta chain: BVU_3097.
Step 8: dUDP => dUTP. ATP + dUDP <=> ADP + dUTP (R02331, EC 2.7.4.6). Catalysed by nucleoside-diphosphate kinase: BVU_0470.

Reaction sequence 4 (genes listed for only part of it):
Step 1: 5-Phospho-alpha-D-ribose 1-diphosphate + L-Glutamine => 5-Phosphoribosylamine. 5-Phosphoribosylamine + Diphosphate + L-Glutamate <=> L-Glutamine + 5-Phospho-alpha-D-ribose 1-diphosphate + H2O (R01072, EC 2.4.2.14). Catalysed by amidophosphoribosyltransferase: BVU_3830, BVU_3999.
Step 2: 5-Phosphoribosylamine => 5'-Phosphoribosylglycinamide. ATP + 5-Phosphoribosylamine + Glycine <=> ADP + Orthophosphate + 5'-Phosphoribosylglycinamide (R04144, EC 6.3.4.13). Catalysed by phosphoribosylamine---glycine ligase: BVU_1095.
Step 3: 5'-Phosphoribosylglycinamide => 5'-Phosphoribosyl-N-formylglycinamide. 10-Formyltetrahydrofolate + 5'-Phosphoribosylglycinamide <=> Tetrahydrofolate + 5'-Phosphoribosyl-N-formylglycinamide (R04325, EC 2.1.2.2). Catalysed by phosphoribosylglycinamide formyltransferase 1: BVU_1052. Alternatively: Formate + ATP + 5'-Phosphoribosylglycinamide <=> ADP + Orthophosphate + 5'-Phosphoribosyl-N-formylglycinamide (R06974, EC 6.3.1.21). Catalysed by phosphoribosylglycinamide formyltransferase 2: BVU_2768.
Step 4: 5'-Phosphoribosyl-N-formylglycinamide => 2-(Formamido)-N1-(5'-phosphoribosyl)acetamidine. ATP + 5'-Phosphoribosyl-N-formylglycinamide + L-Glutamine + H2O <=> ADP + Orthophosphate + 2-(Formamido)-N1-(5'-phosphoribosyl)acetamidine + L-Glutamate (R04463, EC 6.3.5.3). Catalysed by phosphoribosylformylglycinamidine synthase: BVU_0078.
Step 5: 2-(Formamido)-N1-(5'-phosphoribosyl)acetamidine => Aminoimidazole ribotide. ATP + 2-(Formamido)-N1-(5'-phosphoribosyl)acetamidine <=> ADP + Orthophosphate + Aminoimidazole ribotide (R04208, EC 6.3.3.1). Catalysed by phosphoribosylformylglycinamidine cyclo-ligase: BVU_0092.
Step 6: Aminoimidazole ribotide => 5-Carboxyamino-1-(5-phospho-D-ribosyl)imidazole. Reaction R07404. No gene is listed for this step.
Step 7: 5-Carboxyamino-1-(5-phospho-D-ribosyl)imidazole <=> 1-(5-Phospho-D-ribosyl)-5-amino-4-imidazolecarboxylate (R07405, EC 5.4.99.18). Catalysed by 5-(carboxyamino)imidazole ribonucleotide mutase: BVU_1416.
Step 8: 1-(5-Phospho-D-ribosyl)-5-amino-4-imidazolecarboxylate <=> 1-(5'-Phosphoribosyl)-5-amino-4-(N-succinocarboxamide)-imidazole. ATP + 1-(5-Phospho-D-ribosyl)-5-amino-4-imidazolecarboxylate + L-Aspartate <=> ADP + Orthophosphate + 1-(5'-Phosphoribosyl)-5-amino-4-(N-succinocarboxamide)-imidazole (R04591, EC 6.3.2.6). Catalysed by phosphoribosylaminoimidazole-succinocarboxamide synthase: BVU_2543.
Step 9: 1-(5'-Phosphoribosyl)-5-amino-4-(N-succinocarboxamide)-imidazole <=> 1-(5'-Phosphoribosyl)-5-amino-4-imidazolecarboxamide. 1-(5'-Phosphoribosyl)-5-amino-4-(N-succinocarboxamide)-imidazole <=> Fumarate + 1-(5'-Phosphoribosyl)-5-amino-4-imidazolecarboxamide (R04559, EC 4.3.2.2). Catalysed by adenylosuccinate lyase: BVU_1626.
Step 10: 1-(5'-Phosphoribosyl)-5-amino-4-imidazolecarboxamide => 1-(5'-Phosphoribosyl)-5-formamido-4-imidazolecarboxamide. 10-Formyltetrahydrofolate + 1-(5'-Phosphoribosyl)-5-amino-4-imidazolecarboxamide <=> Tetrahydrofolate + 1-(5'-Phosphoribosyl)-5-formamido-4-imidazolecarboxamide (R04560, EC 2.1.2.3). Catalysed by phosphoribosylaminoimidazolecarboxamide formyltransferase / IMP cyclohydrolase: BVU_1693, BVU_1821.
Step 11: 1-(5'-Phosphoribosyl)-5-formamido-4-imidazolecarboxamide <=> IMP. IMP + H2O <=> 1-(5'-Phosphoribosyl)-5-formamido-4-imidazolecarboxamide (R01127, EC 3.5.4.10). Catalysed by phosphoribosylaminoimidazolecarboxamide formyltransferase / IMP cyclohydrolase: BVU_1693, BVU_1821.

Reaction sequence 5 (genes listed for only part of it):
Step 1: AMP => IMP. Reaction R00181. No gene is listed for this step.
Step 2: IMP => Inosine. IMP + H2O <=> Inosine + Orthophosphate (R01126, EC 3.1.3.5). Catalysed by 5'-nucleotidase: BVU_0146; 5'/3'-nucleotidase: BVU_1916.
Step 3: From the substrate of step 1: AMP => Adenosine. AMP + H2O <=> Adenosine + Orthophosphate (R00183, EC 3.1.3.5). Catalysed by 5'-nucleotidase: BVU_0146; 5'/3'-nucleotidase: BVU_1916.
Step 4: Adenosine => Inosine. Adenosine + H2O <=> Inosine + Ammonia (R01560, EC 3.5.4.4). Catalysed by purine-nucleoside/S-methyl-5'-thioadenosine phosphorylase / adenosine deaminase: BVU_1684.
Step 5: Inosine <=> Hypoxanthine. Inosine + Orthophosphate <=> Hypoxanthine + alpha-D-Ribose 1-phosphate (R01863, EC 2.4.2.1). Catalysed by purine-nucleoside phosphorylase: BVU_1602; purine-nucleoside/S-methyl-5'-thioadenosine phosphorylase / adenosine deaminase: BVU_1684.
Step 6: Hypoxanthine => Xanthine. Reaction R01768 or R01769. No gene is listed for this step.
Step 7: Xanthine => Urate. Reaction R02103 or R02107. No gene is listed for this step.

Reaction sequence 6 (genes listed for only part of it):
Step 1: GMP => Guanosine. GMP + H2O <=> Guanosine + Orthophosphate (R01227, EC 3.1.3.5). Catalysed by 5'-nucleotidase: BVU_0146; 5'/3'-nucleotidase: BVU_1916.
Step 2: Guanosine <=> Guanine. Guanosine + Orthophosphate <=> Guanine + alpha-D-Ribose 1-phosphate (R02147, EC 2.4.2.1). Catalysed by purine-nucleoside phosphorylase: BVU_1602; purine-nucleoside/S-methyl-5'-thioadenosine phosphorylase / adenosine deaminase: BVU_1684.
Step 3: Guanine => Xanthine. Guanine + H2O <=> Xanthine + Ammonia (R01676, EC 3.5.4.3). Catalysed by guanine deaminase: BVU_1928.
Step 4: Xanthine => Urate. Reaction R02103 or R02107. No gene is listed for this step.

Further reactions:
- D-Ribose 5-phosphate => 5-Phospho-alpha-D-ribose 1-diphosphate. ATP + D-Ribose 5-phosphate <=> AMP + 5-Phospho-alpha-D-ribose 1-diphosphate (R01049, EC 2.7.6.1). Catalysed by ribose-phosphate pyrophosphokinase: BVU_3551.
- 1-(5'-Phosphoribosyl)-5-amino-4-imidazolecarboxamide <=> 5-Amino-4-imidazolecarboxyamide. 1-(5'-Phosphoribosyl)-5-amino-4-imidazolecarboxamide + Diphosphate <=> 5-Amino-4-imidazolecarboxyamide + 5-Phospho-alpha-D-ribose 1-diphosphate (R04378, EC 2.4.2.7). Catalysed by adenine phosphoribosyltransferase: BVU_1213.
- AMP => Adenine. AMP + H2O <=> Adenine + D-Ribose 5-phosphate (R00182, EC 3.2.2.4). Catalysed by AMP nucleosidase: BVU_3313.
- Hypoxanthine => IMP. IMP + Diphosphate <=> Hypoxanthine + 5-Phospho-alpha-D-ribose 1-diphosphate (R01132, EC 2.4.2.8). Catalysed by hypoxanthine phosphoribosyltransferase: BVU_1681.
- Adenine <=> Deoxyadenosine. Deoxyadenosine + Orthophosphate <=> Adenine + 2-Deoxy-D-ribose 1-phosphate (R02557, EC 2.4.2.1). Catalysed by purine-nucleoside phosphorylase: BVU_1602.
- dAMP <=> dADP. ATP + dAMP <=> ADP + dADP (R01547, EC 2.7.4.3). Catalysed by adenylate kinase: BVU_1682.
- dAMP <=> Deoxyadenosine. dAMP + H2O <=> Deoxyadenosine + Orthophosphate (R02088, EC 3.1.3.5). Catalysed by 5'-nucleotidase: BVU_0146; 5'/3'-nucleotidase: BVU_1916.
- Deoxyinosine <=> Hypoxanthine. Deoxyinosine + Orthophosphate <=> Hypoxanthine + 2-Deoxy-D-ribose 1-phosphate (R02748, EC 2.4.2.1). Catalysed by purine-nucleoside phosphorylase: BVU_1602.
- AMP <=> Adenine. AMP + Diphosphate <=> Adenine + 5-Phospho-alpha-D-ribose 1-diphosphate (R00190, EC 2.4.2.7). Catalysed by adenine phosphoribosyltransferase: BVU_1213.
- Adenosine <=> Adenine. Adenosine + Orthophosphate <=> Adenine + alpha-D-Ribose 1-phosphate (R01561, EC 2.4.2.1). Catalysed by purine-nucleoside phosphorylase: BVU_1602; purine-nucleoside/S-methyl-5'-thioadenosine phosphorylase / adenosine deaminase: BVU_1684.
- Xanthine => Xanthosine 5'-phosphate. Xanthosine 5'-phosphate + Diphosphate <=> Xanthine + 5-Phospho-alpha-D-ribose 1-diphosphate (R02142, EC 2.4.2.22, 2.4.2.8). Catalysed by hypoxanthine phosphoribosyltransferase: BVU_1681; xanthine phosphoribosyltransferase: BVU_2532.
- Xanthosine 5'-phosphate => Xanthosine. Xanthosine 5'-phosphate + H2O <=> Xanthosine + Orthophosphate (R02719, EC 3.1.3.5). Catalysed by 5'-nucleotidase: BVU_0146; 5'/3'-nucleotidase: BVU_1916.
- Xanthosine <=> Xanthine. Xanthosine + Orthophosphate <=> Xanthine + alpha-D-Ribose 1-phosphate (R02297, EC 2.4.2.1). Catalysed by purine-nucleoside phosphorylase: BVU_1602.
- ADP => P1,P4-Bis(5'-adenosyl)tetraphosphate. ADP + ATP <=> Orthophosphate + P1,P4-Bis(5'-adenosyl)tetraphosphate (R00126, EC 2.7.7.53). Catalysed by ATP adenylyltransferase: BVU_3826.
- ATP => dATP. ATP + Formate <=> dATP + CO2 + H2O (R11634, EC 1.1.98.6). Catalysed by ribonucleoside-triphosphate reductase (formate): BVU_1654, BVU_3105.
- Guanine => GMP. GMP + Diphosphate <=> Guanine + 5-Phospho-alpha-D-ribose 1-diphosphate (R01229, EC 2.4.2.22, 2.4.2.8). Catalysed by hypoxanthine phosphoribosyltransferase: BVU_1681; xanthine phosphoribosyltransferase: BVU_2532.
- dGTP => dGMP. dGTP + H2O <=> dGMP + Diphosphate (R01855, EC 3.6.1.-). Catalysed by XTP/dITP diphosphohydrolase: BVU_1146.
- dGMP <=> Deoxyguanosine. dGMP + H2O <=> Deoxyguanosine + Orthophosphate (R01968, EC 3.1.3.5). Catalysed by 5'-nucleotidase: BVU_0146; 5'/3'-nucleotidase: BVU_1916.
- dGMP <=> dGDP. ATP + dGMP <=> ADP + dGDP (R02090, EC 2.7.4.8). Catalysed by guanylate kinase: BVU_1644.
- N6-Succino-2-amino-2'-deoxyadenylate => dZMP. N6-Succino-2-amino-2'-deoxyadenylate <=> dZMP + Fumarate (R12851, EC 4.3.2.2). Catalysed by adenylosuccinate lyase: BVU_1626.
- dZMP => dZDP. dZMP + ATP <=> dZDP + ADP (R12852, EC 2.7.4.8). Catalysed by guanylate kinase: BVU_1644.
- dZDP => dZTP. dZDP + ATP <=> dZTP + ADP (R12853, EC 2.7.4.6). Catalysed by nucleoside-diphosphate kinase: BVU_0470.
- Deoxyguanosine <=> Guanine. Deoxyguanosine + Orthophosphate <=> Guanine + 2-Deoxy-D-ribose 1-phosphate (R01969, EC 2.4.2.1). Catalysed by purine-nucleoside phosphorylase: BVU_1602.
- dGTP => Deoxyguanosine. dGTP + H2O <=> Deoxyguanosine + Triphosphate (R01856, EC 3.1.5.1). Catalysed by dGTPase: BVU_1408.
- GTP => Guanosine 3'-diphosphate 5'-triphosphate. ATP + GTP <=> AMP + Guanosine 3'-diphosphate 5'-triphosphate (R00429, EC 2.7.6.5). Catalysed by GTP diphosphokinase / guanosine-3',5'-bis(diphosphate) 3'-diphosphatase: BVU_1911, BVU_2761.
- Guanosine 3'-diphosphate 5'-triphosphate <=> Guanosine 3',5'-bis(diphosphate). Guanosine 3'-diphosphate 5'-triphosphate + H2O <=> Guanosine 3',5'-bis(diphosphate) + Orthophosphate (R03409, EC 3.6.1.11, 3.6.1.40). Catalysed by exopolyphosphatase / guanosine-5'-triphosphate,3'-diphosphate pyrophosphatase: BVU_2991, BVU_3507.
- Guanosine 3',5'-bis(diphosphate) <=> GDP. Guanosine 3',5'-bis(diphosphate) + H2O <=> GDP + Diphosphate (R00336, EC 3.1.7.2). Catalysed by GTP diphosphokinase / guanosine-3',5'-bis(diphosphate) 3'-diphosphatase: BVU_1911, BVU_2761.
- GTP => dGTP. GTP + Formate <=> dGTP + CO2 + H2O (R11633, EC 1.1.98.6). Catalysed by ribonucleoside-triphosphate reductase (formate): BVU_1654, BVU_3105.
- IDP <=> ITP. ATP + IDP <=> ADP + ITP (R00722, EC 2.7.4.6). Catalysed by nucleoside-diphosphate kinase: BVU_0470.
- ITP => IMP. ITP + H2O <=> IMP + Diphosphate (R00720, EC 3.6.1.66). Catalysed by XTP/dITP diphosphohydrolase: BVU_1146.
- alpha-D-Ribose 1-phosphate <=> D-Ribose 5-phosphate (R01057, EC 5.4.2.2). Catalysed by phosphoglucomutase: BVU_3804.
- XTP => Xanthosine 5'-phosphate. XTP + H2O <=> Xanthosine 5'-phosphate + Diphosphate (R02720, EC 3.6.1.66). Catalysed by XTP/dITP diphosphohydrolase: BVU_1146.
- dIDP <=> dITP. ATP + dIDP <=> ADP + dITP (R03530, EC 2.7.4.6). Catalysed by nucleoside-diphosphate kinase: BVU_0470.
- dITP => 2'-Deoxyinosine 5'-phosphate. dITP + H2O <=> 2'-Deoxyinosine 5'-phosphate + Diphosphate (R03531, EC 3.6.1.66). Catalysed by XTP/dITP diphosphohydrolase: BVU_1146.
- 2',3'-Cyclic AMP => 3'-AMP. 2',3'-Cyclic AMP + H2O <=> 3'-AMP (R03537, EC 3.1.4.16). Catalysed by 2',3'-cyclic-nucleotide 2'-phosphodiesterase / 3'-nucleotidase: BVU_2726.
- 3'-AMP => Adenosine. 3'-AMP + H2O <=> Adenosine + Orthophosphate (R01562, EC 3.1.3.6). Catalysed by 2',3'-cyclic-nucleotide 2'-phosphodiesterase / 3'-nucleotidase: BVU_2726; 5'/3'-nucleotidase: BVU_1916.
- 2',3'-Cyclic GMP => Guanosine 3'-phosphate. 2',3'-Cyclic GMP + H2O <=> Guanosine 3'-phosphate (R05135, EC 3.1.4.16). Catalysed by 2',3'-cyclic-nucleotide 2'-phosphodiesterase / 3'-nucleotidase: BVU_2726.
- Guanosine 3'-phosphate => Guanosine. Guanosine 3'-phosphate + H2O <=> Guanosine + Orthophosphate (R02148, EC 3.1.3.6). Catalysed by 2',3'-cyclic-nucleotide 2'-phosphodiesterase / 3'-nucleotidase: BVU_2726; 5'/3'-nucleotidase: BVU_1916.
- Sulfate => Adenylyl sulfate. ATP + Sulfate <=> Diphosphate + Adenylyl sulfate (R00529, EC 2.7.7.4). Catalysed by sulfate adenylyltransferase subunit 1: BVU_0416; sulfate adenylyltransferase subunit 2: BVU_0417.
- Adenylyl sulfate => 3'-Phosphoadenylyl sulfate. ATP + Adenylyl sulfate <=> ADP + 3'-Phosphoadenylyl sulfate (R00509, EC 2.7.1.25). Catalysed by adenylylsulfate kinase: BVU_0418.
- Adenylyl sulfate => P1,P4-Bis(5'-adenosyl)tetraphosphate. Adenylyl sulfate + ATP <=> Sulfate + P1,P4-Bis(5'-adenosyl)tetraphosphate (R01618, EC 2.7.7.53). Catalysed by ATP adenylyltransferase: BVU_3826.

Name of this pathway: Purine metabolism - Phocaeicola vulgatus
KEGG pathway bvu00230
Class: Metabolism > Nucleotide metabolism

Modules complete in this genome:
- Adenine ribonucleotide biosynthesis, IMP => ADP,ATP (M00049)
- Guanine ribonucleotide biosynthesis, IMP => GDP,GTP (M00050)
- Deoxyribonucleotide biosynthesis, ADP/GDP/CDP/UDP => dATP/dGTP/dCTP/dUTP (M00053)
- PRPP biosynthesis, ribose-5P => PRPP (M00005)
